DTTP biosynthesis in Kocuria rhizophila DC2201

Class: Pyrimidine metabolism. Proteins placed by automatic annotation (unreviewed entries).

Member: thymidylate synthase (EC 2.1.1.45). Genes: thyA (KRH_05690, B2GI61)
  dUMP + (6R)-5,10-methylene-5,6,7,8-tetrahydrofolate = 7,8-dihydrofolate + dTMP [RHEA:12104]
